Hexose metabolism in Neobacillus cucumis

Class: Carbohydrate metabolism. Proteins placed by automatic annotation (unreviewed entries).

Member: aldose 1-epimerase (EC 5.1.3.3). Genes: CVD27_26940 (A0A2N5H6J4), CVD27_09470 (A0A2N5HJH2)
  alpha-D-glucose = beta-D-glucose [RHEA:10264]
